Organism: Halomarina oriensis. Proteins placed by automatic annotation (unreviewed entries).

Member: diphthine synthase (EC 2.1.1.98). Genes: dphB (GQS65_03235, A0A6B0GL39)
  2-[(3S)-amino-3-carboxypropyl]-L-histidyl-[translation elongation factor 2] + 3 S-adenosyl-L-methionine = diphthine-[translation elongation factor 2] + 3 S-adenosyl-L-homocysteine + 3 H(+) [RHEA:36415]
Member: 2-(3-amino-3-carboxypropyl)histidine synthase (EC 2.5.1.108). Genes: dph2 (GQS65_03715, A0A6B0GI99)
  L-histidyl-[translation elongation factor 2] + S-adenosyl-L-methionine = 2-[(3S)-amino-3-carboxypropyl]-L-histidyl-[translation elongation factor 2] + S-methyl-5'-thioadenosine + H(+) [RHEA:36783]

Pathway: peptidyl-diphthamide biosynthesis (protein modification) in Halomarina oriensis.
